Organism: Actinacidiphila alni. Proteins placed by automatic annotation (unreviewed entries).

Other members. Genes: lspA (SAMN05216251_102493, A0A1I1ZL48), lspA (SAMN05216251_109229, A0A1I2GQX3)

Pathway: lipoprotein biosynthesis (signal peptide cleavage) (protein modification) in Actinacidiphila alni.
